Pathway: Pyruvate metabolism - Brakhagea baltica SH449
KEGG pathway bbal00620
Organism: Brakhagea baltica SH449
Derived from the reference map by orthology, which does not show that the pathway is active here.
Only part of this genome's gene assignments is listed here.
Class: Metabolism > Carbohydrate metabolism

## Reactions
Acetyl-CoA <=> Acetyl phosphate. Acetyl-CoA + Orthophosphate <=> CoA + Acetyl phosphate (R00230, EC 2.3.1.8). Catalysed by putative phosphotransacetylase: pduL (SH449x_000101).
